Amino acid biosynthesis

Organism: Brassica juncea
Source: Plant Reactome R-BJU-5655122; GO: amino acid biosynthetic process (GO:0008652)

Inferred computationally, by protein orthology, from the curated rice pathway; names of forms and residue numbers follow that pathway's proteins.

Parent pathway: Amino acid metabolism
Contains the pathways:
- Alanine biosynthesis III
- Beta-alanine biosynthesis I
- Beta-alanine biosynthesis II
- Beta-alanine biosynthesis III
- Arginine biosynthesis
- Arginine biosynthesis II (acetyl cycle)
- Arginine degradation
- Asparagine biosynthesis
- Asparagine biosynthesis III
- Aspartate biosynthesis I
- Canavanine biosynthesis
- Citrulline biosynthesis
- Cysteine biosynthesis I
- Glutamate biosynthesis I
- Glutamate biosynthesis IV
- Glutamine biosynthesis I
- Glycine biosynthesis I
- Histidine biosynthesis I
- Homocysteine biosynthesis
- Homoserine biosynthesis
- Isoleucine biosynthesis from threonine
- Leucine biosynthesis
- Lysine biosynthesis I
- Lysine biosynthesis II
- Lysine biosynthesis VI
- Methionine biosynthesis II
- Ornithine biosynthesis
- Phenylalanine biosynthesis I
- Tryptophan biosynthesis
- Proline biosynthesis I
- Proline biosynthesis V (from arginine)
- Threonine biosynthesis from homoserine
- Valine biosynthesis
- Chorismate biosynthesis
- Glycine betaine biosynthesis III

Participating genes (sub-pathways included) (360): BjuA01g01530S, BjuA01g03150S, BjuA01g03610S, BjuA01g06810S, BjuA01g12280S, BjuA01g13850S, BjuA01g16290S, BjuA01g23200S, BjuA01g24880S, BjuA01g30510S, BjuA01g35830S, BjuA01g36200S, BjuA01g39580S, BjuA01g41770S, BjuA01g41780S, BjuA01g42670S, BjuA01g43080S, BjuA02g03040S, BjuA02g11710S, BjuA02g17150S, BjuA02g17890S, BjuA02g18760S, BjuA02g18790S, BjuA02g19130S, BjuA02g22950S, BjuA02g23610S, BjuA02g27370S, BjuA02g29890S, BjuA02g30520S, BjuA02g34050S, BjuA02g35600S, BjuA02g37060S, BjuA02g38820S, BjuA02g40700S, BjuA02g41260S, BjuA02g42210S, BjuA03g03500S, BjuA03g07240S, BjuA03g08590S, BjuA03g09700S, BjuA03g11000S, BjuA03g14650S, BjuA03g14820S, BjuA03g18430S, BjuA03g18440S, BjuA03g18450S, BjuA03g27720S, BjuA03g28650S, BjuA03g33960S, BjuA03g35020S, BjuA03g35850S, BjuA03g37130S, BjuA03g37250S, BjuA03g37640S, BjuA03g39060S, BjuA03g41100S, BjuA03g44650S, BjuA03g45210S, BjuA03g46770S, BjuA03g49110S, BjuA03g52010S, BjuA03g52340S, BjuA03g52570S, BjuA03g53880S, BjuA03g55440S, BjuA03g56610S, BjuA04g00140S, BjuA04g01880S, BjuA04g02160S, BjuA04g02560S, BjuA04g02780S, BjuA04g03700S, BjuA04g06380S, BjuA04g07420S, BjuA04g08290S, BjuA04g09600S, BjuA04g12760S, BjuA04g13780S, BjuA04g19680S, BjuA04g20370S, BjuA04g22290S, BjuA04g22440S, BjuA04g23730S, BjuA04g25170S, BjuA04g27630S, BjuA04g28150S, BjuA04g29070S, BjuA05g03160S, BjuA05g03460S, BjuA05g04620S, BjuA05g05580S, BjuA05g07190S, BjuA05g08060S, BjuA05g12200S, BjuA05g13810S, BjuA05g14450S, BjuA05g17840S, BjuA05g22040S, BjuA05g22560S, BjuA05g30520S, BjuA05g33650S, BjuA05g33850S, BjuA05g35390S, BjuA05g38660S, BjuA06g05750S, BjuA06g08600S, BjuA06g13210S, BjuA06g13450S, BjuA06g15020S, BjuA06g15700S, BjuA06g16100S, BjuA06g17280S, BjuA06g19000S, BjuA06g19610S, BjuA06g27130S, BjuA06g31590S, BjuA06g32740S, BjuA06g36280S, BjuA06g41600S, BjuA07g00210S, BjuA07g02990S, BjuA07g07160S, BjuA07g16750S, BjuA07g20410S, BjuA07g22780S, BjuA07g24680S, BjuA07g30460S, BjuA07g30630S, BjuA07g32380S, BjuA07g36860S, BjuA07g38210S, BjuA08g01080S, BjuA08g03870S, BjuA08g05840S, BjuA08g06990S, BjuA08g08900S, BjuA08g09830S, BjuA08g13710S, BjuA08g14760S, BjuA08g16330S, BjuA08g16600S, BjuA08g18140S, BjuA08g18270S, BjuA08g18640S, BjuA08g19880S, BjuA08g26480S, BjuA08g26850S, BjuA09g08520S, BjuA09g11960S, BjuA09g12810S, BjuA09g16040S, BjuA09g16580S, BjuA09g18160S, BjuA09g18890S, BjuA09g21110S, BjuA09g22890S, BjuA09g23190S, BjuA09g26040S, BjuA09g30010S, BjuA09g54690S, BjuA09g57230S, BjuA09g59950S, BjuA09g60150S, BjuA09g61140S, BjuA09g63150S, BjuA09g63370S, BjuA09g63670S, BjuA09g63850S, BjuA09g67950S, BjuA10g04410S, BjuA10g10610S, BjuA10g12300S, BjuA10g15760S, BjuA10g16420S, BjuA10g16480S, BjuA10g17510S, BjuA10g19620S, BjuA10g20790S, BjuA10g21840S, BjuA10g22450S, BjuA10g22710S, BjuA10g26750S, BjuB01g01930S, BjuB01g03750S, BjuB01g04970S, BjuB01g05170S, BjuB01g07650S, BjuB01g08800S, BjuB01g08810S, BjuB01g16470S, BjuB01g16740S, BjuB01g19340S, BjuB01g23200S, BjuB01g26480S, BjuB01g31180S, BjuB01g32400S, BjuB01g32740S, BjuB01g38240S, BjuB01g39860S, BjuB01g39880S, BjuB01g40590S, BjuB01g43060S, BjuB01g46090S, BjuB01g48420S, BjuB01g49260S, BjuB02g08560S, BjuB02g09540S, BjuB02g11610S, BjuB02g18320S, BjuB02g27800S, BjuB02g27940S, BjuB02g29760S, BjuB02g33600S, BjuB02g34350S, BjuB02g34410S, BjuB02g35510S, BjuB02g37820S, BjuB02g39130S, BjuB02g40190S, BjuB02g40770S, BjuB02g41040S, BjuB02g45280S, BjuB02g48090S, BjuB02g49780S, BjuB02g52850S, BjuB02g54490S, BjuB02g55800S, BjuB02g58630S, BjuB02g61220S, BjuB02g63570S, BjuB02g64940S, BjuB02g64950S, BjuB02g68830S, BjuB02g68840S, BjuB02g70780S, BjuB02g72720S, BjuB02g75190S, BjuB03g00410S, BjuB03g04460S, BjuB03g11590S, BjuB03g24730S, BjuB03g30460S, BjuB03g38820S, BjuB03g39430S, BjuB03g39670S, BjuB03g41440S, BjuB03g41520S, BjuB03g42550S, BjuB03g42670S, BjuB03g43950S, BjuB03g47620S, BjuB03g48020S, BjuB03g53800S, BjuB03g54150S, BjuB04g15230S, BjuB04g15720S, BjuB04g23180S, BjuB04g23510S, BjuB04g28850S, BjuB04g31930S, BjuB04g32980S, BjuB04g35340S, BjuB04g37790S, BjuB04g44970S, BjuB04g51490S, BjuB05g00660S, BjuB05g00980S, BjuB05g03940S, BjuB05g05390S, BjuB05g06160S, BjuB05g11650S, BjuB05g11660S, BjuB05g17260S, BjuB05g23410S, BjuB05g23900S, BjuB05g25060S, BjuB05g25500S, BjuB05g26530S, BjuB05g28480S, BjuB05g33870S, BjuB05g36380S, BjuB05g37060S, BjuB05g40670S, BjuB05g43520S, BjuB05g44840S, BjuB05g48750S, BjuB05g55950S, BjuB05g58210S, BjuB05g60600S, BjuB05g60610S, BjuB05g61430S, BjuB05g61850S, BjuB05g62410S, BjuB06g00870S, BjuB06g03600S, BjuB06g04240S, BjuB06g04380S, BjuB06g04750S, BjuB06g05020S, BjuB06g05590S, BjuB06g06590S, BjuB06g10750S, BjuB06g11600S, BjuB06g14540S, BjuB06g16690S, BjuB06g21790S, BjuB06g34950S, BjuB06g35370S, BjuB06g39650S, BjuB06g45320S, BjuB06g46110S, BjuB06g46550S, BjuB06g47790S, BjuB06g50910S, BjuB06g52650S, BjuB06g55450S, BjuB07g01690S, BjuB07g05600S, BjuB07g09640S, BjuB07g09870S, BjuB07g12230S, BjuB07g12810S, BjuB07g17060S, BjuB07g22820S, BjuB07g22830S, BjuB07g35720S, BjuB07g36220S, BjuB07g37260S, BjuB07g39760S, BjuB07g42300S, BjuB07g45810S, BjuB07g48160S, BjuB07g48620S, BjuB07g49350S, BjuB08g03480S, BjuB08g05150S, BjuB08g06020S, BjuB08g08330S, BjuB08g10320S, BjuB08g25400S, BjuB08g32860S, BjuB08g33970S, BjuB08g37070S, BjuB08g38830S, BjuB08g39420S, BjuB08g41280S, BjuB08g43780S, BjuB08g47930S, BjuB08g48480S, BjuB08g50050S, BjuB08g52640S, BjuB08g55390S, BjuB08g55710S, BjuB08g55960S, BjuB08g56740S, BjuB08g58700S, BjuB08g60330S, BjuUnng03000S, BjuUnng05530S, BjuUnng07820S